Lysine degradation - Alkalihalophilus pseudofirmus
KEGG pathway bpf00310
Organism: Alkalihalophilus pseudofirmus (Prokaryotes > Bacteria > Bacilli > Alkalihalophilus)
Projected from a reference pathway through KEGG orthologs, so not all of it need apply to this organism.
Class: Metabolism > Amino acid metabolism

Reactions
- 5-Oxopentanoate <=> Glutarate. 5-Oxopentanoate + NAD+ + H2O <=> Glutarate + NADH + H+ (R02401, EC 1.2.1.20). Catalysed by succinate-semialdehyde dehydrogenase / glutarate-semialdehyde dehydrogenase: gabD (BpOF4_10990).
- Acetoacetyl-CoA => Acetyl-CoA. 2 Acetyl-CoA <=> CoA + Acetoacetyl-CoA (R00238, EC 2.3.1.9). Catalysed by acetyl-CoA C-acetyltransferase: atoB (BpOF4_07060), atoB (BpOF4_13415), BpOF4_16085, BpOF4_17665.
- [Dihydrolipoyllysine-residue succinyltransferase] S-glutaryldihydrolipoyllysine => Glutaryl-CoA. Glutaryl-CoA + Enzyme N6-(dihydrolipoyl)lysine <=> CoA + [Dihydrolipoyllysine-residue succinyltransferase] S-glutaryldihydrolipoyllysine (R02571, EC 2.3.1.61). Catalysed by 2-oxoglutarate dehydrogenase E2 component (dihydrolipoamide succinyltransferase): odhB (BpOF4_18920).
- Enzyme N6-(dihydrolipoyl)lysine => Enzyme N6-(lipoyl)lysine. Enzyme N6-(dihydrolipoyl)lysine + NAD+ <=> Enzyme N6-(lipoyl)lysine + NADH + H+ (R07618, EC 1.8.1.4). Catalysed by dihydrolipoyl dehydrogenase: pdhD (BpOF4_01065), bfmBC (BpOF4_01425), pdhD2 (BpOF4_20079).
- L-Lysine <=> (3S)-3,6-Diaminohexanoate (R00461, EC 5.4.3.2). Catalysed by lysine 2,3-aminomutase: yodO (BpOF4_18615).
- Acetoacetate + Butanoyl-CoA => Acetoacetyl-CoA. Butanoyl-CoA + Acetoacetate <=> Butanoic acid + Acetoacetyl-CoA (R01365, EC 2.8.3.9). Catalysed by acetate CoA/acetoacetate CoA-transferase alpha subunit: atoD (BpOF4_18600); acetate CoA/acetoacetate CoA-transferase beta subunit: atoA (BpOF4_18595).
- D-Lysine <=> 6-Amino-2-oxohexanoate. D-Lysine + 2-Oxo acid <=> 6-Amino-2-oxohexanoate + D-Amino acid (R02851, EC 2.6.1.21). Catalysed by D-alanine transaminase: dat (BpOF4_01650).
- 4-Trimethylammoniobutanal => 4-Trimethylammoniobutanoate. 4-Trimethylammoniobutanal + NAD+ + H2O <=> 4-Trimethylammoniobutanoate + NADH + H+ (R03283, EC 1.2.1.3). Catalysed by aldehyde dehydrogenase (NAD+): ywdH (BpOF4_10520), aldD (BpOF4_12550), BpOF4_16920.
